A KEGG organism pathway
Organism: Metabacillus sediminilitoris (Prokaryotes > Bacteria > Bacilli > Metabacillus)
The steps and any description are KEGG's general ones. This genome's genes are matched to them by orthology.

Reactions:
4-Hydroxy-3-methoxy-benzaldehyde => Vanillate. 4-Hydroxy-3-methoxy-benzaldehyde + NAD+ + H2O <=> Vanillate + NADH + H+ (R05699, EC 1.2.1.67). Catalysed by vanillin dehydrogenase: GMB29_12620.
Benzamide => Benzoate. Benzamide + H2O <=> Benzoate + Ammonia (R05590, EC 3.5.1.4). Catalysed by amidase: GMB29_09120.
3-Hydroxy-5-oxohexanoate => 3-Hydroxy-5-oxohexanoyl-CoA. 3-Hydroxy-5-oxohexanoate + Acetyl-CoA <=> 3-Hydroxy-5-oxohexanoyl-CoA + Acetate (R07832, EC 2.8.3.8). Catalysed by acetate CoA/acetoacetate CoA-transferase alpha subunit: GMB29_08240; acetate CoA/acetoacetate CoA-transferase beta subunit: GMB29_08245.

This pathway is Aminobenzoate degradation - Metabacillus sediminilitoris.
KEGG pathway msem00627
Class: Metabolism > Xenobiotics biodegradation and metabolism
